Protein modification > phosphorylation > TKL protein kinase superfamily > LRR-X protein kinase families > protein kinase (LRR-Xc)
Pisum sativum, MapMan bin assignment (PLAZA 5.0)

Identifier: 18.4.1.10.3
Parent bin: Protein modification > phosphorylation > TKL protein kinase superfamily > LRR-X protein kinase families

Genes assigned to this bin (2):
- Psat0s2229g0040
- Psat3g072480
